# Predicted complex GNA15-WDCP
Organism: Homo sapiens
Complex Portal accession: CPX-12751

Components:
GNA15 (Guanine nucleotide-binding protein subunit alpha-15, UniProt P30679)
WDCP (WD repeat and coiled-coil-containing protein, UniProt Q9H6R7)

hu.MAP: huMAP3_03478.1
Evidence: machine learning method evidence used in automatic assertion (ECO:0008004)